Organism: Calidifontibacter indicus. Proteins placed by automatic annotation (unreviewed entries).

Sub-pathway: D-fructose 6-phosphate from N-acetylneuraminate
Step 3 of 5: N-acylglucosamine-6-phosphate 2-epimerase (EC 5.1.3.9). Genes: nanE (DFJ65_0542, A0A3D9UJG7)
  an N-acyl-D-glucosamine 6-phosphate = an N-acyl-D-mannosamine 6-phosphate [RHEA:23932]
Step 5 of 5: glucosamine-6-phosphate deaminase (EC 3.5.99.6). Genes: nagB (DFJ65_0534, A0A3D9UNK4)
  alpha-D-glucosamine 6-phosphate + H2O = beta-D-fructose 6-phosphate + NH4(+) [RHEA:12172]

Pathway: N-acetylneuraminate degradation (amino-sugar metabolism) in Calidifontibacter indicus.
